[NiFe] hydrogenase maturation in Geomonas silvestris

Class: Protein modification. Proteins placed by automatic annotation (unreviewed entries).

Member. Genes: hypF (GMST_31090, A0A6V8MLH8)
  C-terminal L-cysteinyl-[HypE protein] + carbamoyl phosphate + ATP + H2O = C-terminal S-carboxamide-L-cysteinyl-[HypE protein] + AMP + phosphate + diphosphate + H(+) [RHEA:55636]
